Organism: Capsella rubella

Inferred computationally, by protein orthology, from the curated rice pathway; names of forms and residue numbers follow that pathway's proteins.

Steps, following the curated links (steps without a link are placed after those that make their inputs), forming a cycle whose starting point here is arbitrary:

Reaction 1: UTP--glucose-1-phosphate uridylyltransferase
Inputs: PPi + UDP-Glc
Outputs: G1P + UTP
Location: cytosol
Catalyst: Homologues of UTP--glucose-1-phosphate uridylyltransferase (LOC_OS09G38030.1), UTP:glucose-1-phosphate uridylyltransferase activity (EC 2.7.7.9)
Where:
  UDP-Glc = UDP-alpha-D-glucose(2-)
  G1P = alpha-D-glucose 1-phosphate(2-)
  Homologues of UTP--glucose-1-phosphate uridylyltransferase (LOC_OS09G38030.1) = any of Carubv10013624m, Carubv10000883m, Carubv10013709m
Follows, from another pathway: Phosphoglucomutase
Next: step 3, step 2
Leads on, in another pathway, to: Phosphoglucomutase; Sucrose-phosphate synthase

Reaction 2: UDP-glucose 4-epimerase
Inputs: UDP-Gal
Outputs: UDP-Glc
Location: cytosol
Catalyst: UDP-glucose 4-epimerase, UDP-glucose 4-epimerase activity (EC 5.1.3.2)
Where:
  UDP-Gal = UDP-alpha-D-galactose(2-)
  UDP-glucose 4-epimerase = any of Homologues of UDP-glucose 4-epimerase (LOC_OS09G35800.1), Homologues of NAD dependent epimerase/dehydratase family protein (LOC_OS09G15420.1)
  Homologues of UDP-glucose 4-epimerase (LOC_OS09G35800.1) = any of Carubv10020635m, Carubv10020560m, Carubv10009592m
  Homologues of NAD dependent epimerase/dehydratase family protein (LOC_OS09G15420.1) = any of Carubv10001297m, Carubv10021388m, Carubv10005157m
Next: step 3, step 1, step 4

Reaction 3: Sucrose synthase
Inputs: Fru + UDP-Glc
Outputs: Suc + UDP
Location: cytosol
Catalyst: sucrose synthase, sucrose synthase activity (EC 2.4.1.13)
Where:
  Fru = D-fructose
  Suc = sucrose
  sucrose synthase = any of Homologues of sucrose synthase (LOC_OS07G42490.1), Carubv10019738m
  Homologues of sucrose synthase (LOC_OS07G42490.1) = any of Carubv10025867m, Carubv10000208m, Carubv10016702m
Next: step 1

Reaction 4: UDP-glucose 6-dehydrogenase
Inputs: UDP-Glc + H2O + 2 NAD+
Outputs: UDP-GlcA + 2 NADH
Location: cytosol
Catalyst: Homologues of UDP-glucose 6-dehydrogenase (LOC_OS12G25690.1), UDP-glucose 6-dehydrogenase activity (EC 1.1.1.22)
Where:
  UDP-GlcA = UDP-alpha-D-glucuronate(3-)
  Homologues of UDP-glucose 6-dehydrogenase (LOC_OS12G25690.1) = any of Carubv10000855m, Carubv10004632m, Carubv10000853m, Carubv10009006m, Carubv10013422m, Carubv10013446m, Carubv10017126m, Carubv10000852m
Leads on, in another pathway, to: UDP-glucuronate decarboxylase

Reaction 5: Galactokinase
Inputs: ATP + Gal
Outputs: Gal1P + ADP
Location: cytosol
Catalyst: Carubv10013522m, galactokinase activity (EC 2.7.1.6)
Where:
  Gal = aldehydo-D-galactose
  Gal1P = alpha-D-galactose 1-phosphate

Genes (22): Carubv10000208m, Carubv10000852m, Carubv10000853m, Carubv10000855m, Carubv10000883m, Carubv10001297m, Carubv10004632m, Carubv10005157m, Carubv10009006m, Carubv10009592m, Carubv10013422m, Carubv10013446m, Carubv10013522m, Carubv10013624m, Carubv10013709m, Carubv10016702m, Carubv10017126m, Carubv10019738m, Carubv10020560m, Carubv10020635m, Carubv10021388m, Carubv10025867m

Name of the pathway: Galactose degradation II
Plant Reactome R-CRU-1119452; GO: beta-D-galactose catabolic process via UDP-galactose, Leloir pathway (GO:0033499)

Part of: Carbohydrate metabolism